Menaquinone biosynthesis in Desulfitobacterium dichloroeliminans LMG P-21439

Class: Quinol/quinone metabolism. Proteins placed by automatic annotation (unreviewed entries).

Sub-pathway: menaquinol from 1,4-dihydroxy-2-naphthoate
Step 1 of 2: 1,4-dihydroxy-2-naphthoate polyprenyltransferase (EC 2.5.1.74). Genes: menA (Desdi_2776, L0FB70)
  an all-trans-polyprenyl diphosphate + 1,4-dihydroxy-2-naphthoate + H(+) = a 2-demethylmenaquinol + CO2 + diphosphate [RHEA:26478]
Step 2 of 2: demethylmenaquinone methyltransferase (EC 2.1.1.163). Genes: menG (Desdi_2141, L0F8R6)
  a 2-demethylmenaquinol + S-adenosyl-L-methionine = a menaquinol + S-adenosyl-L-homocysteine + H(+) [RHEA:42640]
